Acetoin degradation in Lichenicoccus roseus

Class: Ketone degradation. Proteins placed by automatic annotation (unreviewed entries).

Other members. Genes: FE263_19555 (A0A5R9J5A4)
